Organism: Ramlibacter tataouinensis TTB310. Proteins placed by automatic annotation (unreviewed entries).

Sub-pathway: L-kynurenine from L-tryptophan
Step 1 of 2: tryptophan 2,3-dioxygenase (EC 1.13.11.11). Genes: kynA (Rta_27930, F5Y556)
  L-tryptophan + O2 = N-formyl-L-kynurenine [RHEA:24536]
Step 2 of 2: arylformamidase (EC 3.5.1.9). Genes: kynB (Rta_27910, F5Y554)
  N-formyl-L-kynurenine + H2O = L-kynurenine + formate + H(+) [RHEA:13009]

Pathway: L-tryptophan degradation via kynurenine pathway (amino-acid degradation) in Ramlibacter tataouinensis TTB310.
